# A6IAU0
Organism: Rattus norvegicus (translated from human by orthology)
Identifier: A6IAU0

Regulation collected from pathway and interaction resources:
1. A6JXF6 acts on A6IAU0 [HINT, HPRD, IntAct, Lit-BM-17, PhosphoPoint, SPIKE; PMID 12659830, 32707033, 33547416, 33961781, 16189514, 23414517, 31515488, 22912744, 23455922, 26186194, 17145710]
2. A6JXH6 acts on A6IAU0 [HINT, HPRD, IntAct, Lit-BM-17, PhosphoPoint, SPIKE; PMID 12659830, 32707033, 33547416, 33961781, 16189514, 23414517, 31515488, 22912744, 23455922, 26186194, 17145710]